MapMan bin: Photosynthesis > photophosphorylation > linear electron flow > ferredoxin electron carrier activities > non-NADP-reduction-targeted ferredoxin (FdC)
Species: Actinidia chinensis
Database: MapMan bin assignment (PLAZA 5.0)
Identifier: 1.1.5.1.2
Parent bin: Photosynthesis > photophosphorylation > linear electron flow > ferredoxin electron carrier activities

Genes assigned to this bin (1):
- Actinidia09219
